(S)-3-hydroxy-3-methylglutaryl-CoA degradation in Cupriavidus nantongensis

Class: Metabolic intermediate metabolism. Proteins placed by automatic annotation (unreviewed entries).

Sub-pathway: acetoacetate from (S)-3-hydroxy-3-methylglutaryl-CoA
Step 1 of 1: hydroxymethylglutaryl-CoA lyase (EC 4.1.3.4). Genes: A2G96_02015 (A0A142JEV5)
  (3S)-3-hydroxy-3-methylglutaryl-CoA = acetoacetate + acetyl-CoA [RHEA:24404]
